Gluconeogenesis in Nocardioides jejuensis

Class: Carbohydrate biosynthesis. Proteins placed by automatic annotation (unreviewed entries).

Member: phosphoenolpyruvate carboxykinase (GTP) (EC 4.1.1.32). Genes: pckG (EPD65_08330, A0A4V2NZB0)
  oxaloacetate + GTP = phosphoenolpyruvate + GDP + CO2 [RHEA:10388]
Member: fructose-bisphosphatase (EC 3.1.3.11). Genes: glpX (EPD65_11540, A0A4R1BYM5), glpX (EPD65_09505, A0A4V2NY79)
  beta-D-fructose 1,6-bisphosphate + H2O = beta-D-fructose 6-phosphate + phosphate [RHEA:11064]
Member: glucose-6-phosphate isomerase (EC 5.3.1.9). Genes: pgi (EPD65_01715, A0A4R1CHV5)
  alpha-D-glucose 6-phosphate = beta-D-fructose 6-phosphate [RHEA:11816]
Member: triose-phosphate isomerase (EC 5.3.1.1). Genes: tpiA (EPD65_01770, A0A4R1CHW4)
  D-glyceraldehyde 3-phosphate = dihydroxyacetone phosphate [RHEA:18585]
